3,4-dihydroxybenzoate biosynthesis in Kangsaoukella pontilimi

Class: Aromatic compound metabolism. Proteins placed by automatic annotation (unreviewed entries).

Sub-pathway: 3,4-dihydroxybenzoate from 3-dehydroquinate
Step 2 of 2: 3-dehydroshikimate dehydratase (EC 4.2.1.118). Genes: GQ651_15515 (A0A7C9MYL4)
  3-dehydroshikimate = 3,4-dihydroxybenzoate + H2O [RHEA:24848]
